Organism: Chromochloris zofingiensis
Source: CzofingiensisCyc enzyme list, placed on PMN pathways by enzyme name (computationally predicted pathway/genome database)

Reaction steps:
1. sucrose + phosphate => β-D-fructofuranose + α-D-glucopyranose 1-phosphate (EC 2.4.1.7)
   enzyme: sucrose phosphorylase, encoded by Cz03g03240, Cz03g03230, Cz10g03020, Cz10g03010
2. α-D-glucopyranose 1-phosphate <=> D-glucopyranose 6-phosphate (EC 5.4.2.2)
   enzyme: phosphoglucomutase, encoded by Cz04g03150, Cz14g09010, Cz15g21100
3. α-D-glucose 6-phosphate <=> β-D-fructofuranose 6-phosphate (EC 5.3.1.9)
   enzyme: glucose-6-phosphate isomerase, encoded by Cz01g30020
4. β-D-fructofuranose + ATP => H+ + β-D-fructofuranose 6-phosphate + ADP (EC 2.7.1.4)
   enzyme: fructokinase, encoded by Cz05g05080
   follows step 1

Genes (9): Cz03g03240, Cz03g03230, Cz10g03020, Cz10g03010, Cz04g03150, Cz14g09010, Cz15g21100, Cz01g30020, Cz05g05080

This is the pathway sucrose degradation IV (sucrose phosphorylase)

Identifier: PWY-5384
Pathway class: Sucrose Degradation
Linked pathways: β-D-fructofuranose 6-phosphate -> Bifidobacterium shunt
Evidence in the reference record: computational
